RNA processing > RNA modification > tRNA maturation > KEOPS/EKC threonylcarbamoyl-AMP synthase complex
Manihot esculenta, MapMan bin assignment (MapMan store resource 540)

Identifier: 16.2.4.2
Parent bin: RNA processing > RNA modification > tRNA maturation
Child terms with annotated genes: RNA processing > RNA modification > tRNA maturation > KEOPS/EKC threonylcarbamoyl-AMP synthase complex > component KAE1 (1); RNA processing > RNA modification > tRNA maturation > KEOPS/EKC threonylcarbamoyl-AMP synthase complex > component BUD32 (2); RNA processing > RNA modification > tRNA maturation > KEOPS/EKC threonylcarbamoyl-AMP synthase complex > component CGI121 (1); RNA processing > RNA modification > tRNA maturation > KEOPS/EKC threonylcarbamoyl-AMP synthase complex > component PCC1 (1)

RNA processing > RNA modification > tRNA maturation > KEOPS/EKC threonylcarbamoyl-AMP synthase complex > component KAE1 (1):
LOC110613148

RNA processing > RNA modification > tRNA maturation > KEOPS/EKC threonylcarbamoyl-AMP synthase complex > component BUD32 (2):
- manes.05g078700
- LOC110611568 (EKC/KEOPS complex subunit TP53RK)

RNA processing > RNA modification > tRNA maturation > KEOPS/EKC threonylcarbamoyl-AMP synthase complex > component CGI121 (1):
- LOC110618648 (EKC/KEOPS complex subunit Tprkb)

RNA processing > RNA modification > tRNA maturation > KEOPS/EKC threonylcarbamoyl-AMP synthase complex > component PCC1 (1):
- LOC110614559 (uncharacterized LOC110614559)
